Transport, Outer Membrane Porin in Nocardia jejuensis NBRC 103114
Subsystem of EMBL GEMs Nocardia jejuensis NBRC 103114, a genome-scale metabolic model of Nocardia jejuensis NBRC 103114. It holds 39 reactions.
The model file names no subsystems; reactions are grouped by the subsystem or pathway that their identifiers have in BiGG, VMH, KEGG or MetaCyc, so a group may be only a fragment of its pathway.

reaction | equation | compartment | EC | gene rule | PMID
LalaDgluMdap (tripeptide) transport via diffusion (extracellular to periplasm) | L-alanine-D-glutamate-meso-2,6-diaminoheptanedioate [extracellular space] <=> L-alanine-D-glutamate-meso-2,6-diaminoheptanedioate [periplasm] | several | - | - | -
N-Acetyl-D-glucosamine transport via diffusion (extracellular to periplasm) | N-Acetyl-D-glucosamine [extracellular space] <=> N-Acetyl-D-glucosamine [periplasm] | several | - | - | -
O-Acetyl-L-serine transport via diffusion (extracellular to periplasm) | O-Acetyl-L-serine [extracellular space] <=> O-Acetyl-L-serine [periplasm] | several | - | - | -
Adenine transport via diffusion (extracellular to periplasm) | Adenine [extracellular space] <=> Adenine [periplasm] | several | - | - | -
Agmatine transport via diffusion (extracellular to periplasm) | Agmatine [extracellular space] <=> Agmatine [periplasm] | several | - | - | -
D-alanyl-D-alanine (DalaDala) transport via diffusion (extracellular to periplasm) | D-Alanyl-D-alanine [extracellular space] <=> D-Alanyl-D-alanine [periplasm] | several | - | - | -
Allantoin transport via diffusion (extracellular to periplasm) | Allantoin [extracellular space] <=> Allantoin [periplasm] | several | - | - | -
GlcNAc-anhMurNAc transport via diffusion (extracellular to periplasm) | N-Acetyl-D-glucosamine(anhydrous)N-Acetylmuramic acid [extracellular space] <=> N-Acetyl-D-glucosamine(anhydrous)N-Acetylmuramic acid [periplasm] | several | - | - | -
L-aspartate transport via diffusion (extracellular to periplasm) | L-Aspartate [extracellular space] <=> L-Aspartate [periplasm] | several | - | - | -
Butanesulfonate transport via diffusion (extracellular to periplasm) | Butanesulfonate [extracellular space] <=> Butanesulfonate [periplasm] | several | - | - | -
Choline transport via diffusion (extracellular to periplasm) | Choline [extracellular space] <=> Choline [periplasm] | several | - | - | -
Cobalt (Co+2) transport via diffusion (extracellular to periplasm) | Co2+ [extracellular space] <=> Co2+ [periplasm] | several | - | - | -
L-carnitine transport via diffusion (extracellular to periplasm) | L-Carnitine [extracellular space] <=> L-Carnitine [periplasm] | several | - | - | -
Cytosine transport via diffusion (extracellular to periplasm) | Cytosine [extracellular space] <=> Cytosine [periplasm] | several | - | - | -
D-Alanine transport via diffusion (extracellular to periplasm) | D-Alanine [extracellular space] <=> D-Alanine [periplasm] | several | - | - | -
D-arabinose transport via diffusion (extracellular to periplasm) | D Arabinose [extracellular space] <=> D Arabinose [periplasm] | several | - | - | -
Decanoate transport via diffusion (extracellular to periplasm) | Decanoate (n-C10:0) [extracellular space] <=> Decanoate (n-C10:0) [periplasm] | several | - | - | -
D-lactate transport via diffusion (extracellular to periplasm) | D-Lactate [extracellular space] <=> D-Lactate [periplasm] | several | - | - | -
Ethanesulfonate transport via diffusion (extracellular to periplasm) | Ethanesulfonate [extracellular space] <=> Ethanesulfonate [periplasm] | several | - | - | -
D-fructose transport via diffusion (extracellular to periplasm) | D-Fructose [extracellular space] <=> D-Fructose [periplasm] | several | - | - | -
L-galactonate transport via diffusion (extracellular to periplasm) | L-Galactonate [extracellular space] <=> L-Galactonate [periplasm] | several | - | - | -
Glucose transport via diffusion (extracellular to periplasm) | D-Glucose [extracellular space] <=> D-Glucose [periplasm] | several | - | - | -
L-glutamine transport via diffusion (extracellular to periplasm) | L-Glutamine [extracellular space] <=> L-Glutamine [periplasm] | several | - | - | -
Glycine betaine transport via diffusion (extracellular to periplasm) | Glycine betaine [extracellular space] <=> Glycine betaine [periplasm] | several | - | - | -
H2O transport via diffusion (extracellular to periplasm) | H2O [extracellular space] <=> H2O [periplasm] | several | - | none (spontaneous) | -
L-isoleucine transport via diffusion (extracellular to periplasm) | L-Isoleucine [extracellular space] <=> L-Isoleucine [periplasm] | several | - | - | -
Inositol transport via diffusion (extracellular to periplasm) | Myo-Inositol [extracellular space] <=> Myo-Inositol [periplasm] | several | - | - | -
Isethionate transport via diffusion (extracellular to periplasm) | Isethionic acid [extracellular space] <=> Isethionic acid [periplasm] | several | - | - | -
Magnesium (Mg+2) transport via diffusion (extracellular to periplasm) | Magnesium [extracellular space] <=> Magnesium [periplasm] | several | - | - | -
Ammonia transport via diffusion (extracellular to periplasm) | Ammonium [extracellular space] <=> Ammonium [periplasm] | several | - | none (spontaneous) | -
Nickel transport via diffusion (extracellular to periplasm) | Nickel [extracellular space] <=> Nickel [periplasm] | several | - | - | -
Octanoate transport via diffusion (extracellular to periplasm) | Octanoate (n-C8:0) [extracellular space] <=> Octanoate (n-C8:0) [periplasm] | several | - | - | -
Propionate transport via diffusion | Propionate (n-C3:0) [extracellular space] <=> Propionate (n-C3:0) [periplasm] | several | - | - | -
Phosphonate transport via diffusion (extracellular to periplasm) | Phosphonate [extracellular space] <=> Phosphonate [periplasm] | several | - | - | -
Ribose transport via diffusion (extracellular to periplasm) | D-Ribose [extracellular space] <=> D-Ribose [periplasm] | several | - | - | -
Sulfoaceate transport via diffusion (extracellular to periplasm) | Sulfoacetate [extracellular space] <=> Sulfoacetate [periplasm] | several | - | - | -
D-tartrate transport via diffusion (extracellular to periplasm) | D-tartrate [extracellular space] <=> D-tartrate [periplasm] | several | - | - | -
Uracil transport via diffusion (extracellular to periplasm) | Uracil [extracellular space] <=> Uracil [periplasm] | several | - | - | -
L-valine transport via diffusion (extracellular to periplasm) | L-Valine [extracellular space] <=> L-Valine [periplasm] | several | - | - | -